Organism: Mus musculus (translated from human by orthology)
Evidence: text mining, prediction, high-throughput screens or automatic expansion of pathway diagrams; not curated as such by hand

Text-mined or predicted regulation:
- Transcription factors without a cited paper, each regulates transcription of [this gene product]: Cebpa, Tfap2c [PAZAR, DoRothEA confidence D]; Ctcf [ENCODE-distal, PAZAR, DoRothEA confidence D]

Target: Slc22a17
Identifier: A0A2I3BQG7